Pathway: Neuroactive ligand signaling - Vigna radiata (mung bean)
KEGG pathway vra04082
Organism: Vigna radiata (mung bean) (Eukaryotes > Plants > Eudicots > Pea family)
The steps and any description are KEGG's general ones. This genome's genes are matched to them by orthology.
Class: Environmental Information Processing > Signaling molecules and interaction

Neuroactive ligand signaling is a process where receptors and ligands on the cell membrane initiate intracellular signaling pathways. It plays a crucial role in the development of various brain disorders.

[Interactions and regulation (reference wiring, genes placed by orthology)]
  Key: -> activation, -| inhibition, => induced expression, =| repressed expression, --- binding, -+- dissociation, ..> indirect effect, -/- lost interaction, ... state change.
  4-Aminobutanoate is linked to 106752459 [SLC32A] group (106752459 [SLC32A], 106752525 [SLC32A], 106758237 [SLC32A], 106758455 [SLC32A], 106758459 [SLC32A], 106758867 [SLC32A], 106759019 [SLC32A], 106769607 [SLC32A], 106769634 [SLC32A], 106771437 [SLC32A], 106776940 [SLC32A]) (relation type not given)
  Glycine is linked to 106752459 [SLC32A] group (relation type not given)

[Genes]
  106756081: guanine nucleotide-binding protein subunit beta-2 [K04536]
  106752459: amino acid transporter AVT1I [K15015]
  106752525: amino acid transporter AVT1A-like [K15015]
  106758237: amino acid transporter AVT1D-like [K15015]
  106758455: amino acid transporter AVT1I-like [K15015]
  106758459: amino acid transporter AVT1I-like [K15015]
  106758867: amino acid transporter AVT1I isoform X2 [K15015]
  106759019: amino acid transporter AVT1I-like [K15015]
  106769607: amino acid transporter AVT1A [K15015]
  106769634: amino acid transporter AVT1C [K15015]
  106771437: amino acid transporter AVT1C [K15015]
  106776940: amino acid transporter AVT1A [K15015]
